Aminoacyl-tRNA biosynthesis - Roseovarius indicus
KEGG pathway rid00970
Organism: Roseovarius indicus (Prokaryotes > Bacteria > Alphaproteobacteria > Roseovarius)
Genes are placed on KEGG's reference pathway by orthology. The organism may not use every step.
Class: Genetic Information Processing > Translation

[Reactions]
L-Tyrosine => L-Tyrosyl-tRNA(Tyr). ATP + L-Tyrosine + tRNA(Tyr) <=> AMP + Diphosphate + L-Tyrosyl-tRNA(Tyr) (R02918, EC 6.1.1.1). Catalysed by tyrosyl-tRNA synthetase: tyrS (RIdsm_02590).
L-Alanine => L-Alanyl-tRNA. ATP + L-Alanine + tRNA(Ala) <=> AMP + Diphosphate + L-Alanyl-tRNA (R03038, EC 6.1.1.7). Catalysed by alanyl-tRNA synthetase: alaS_1 (RIdsm_02639).
L-Arginine => L-Arginyl-tRNA(Arg). ATP + L-Arginine + tRNA(Arg) <=> AMP + Diphosphate + L-Arginyl-tRNA(Arg) (R03646, EC 6.1.1.19). Catalysed by arginyl-tRNA synthetase: argS (RIdsm_03033).
L-Asparaginyl-tRNA(Asn) => L-Aspartyl-tRNA(Asn). L-Asparaginyl-tRNA(Asn) + L-Glutamate + Orthophosphate + ADP <=> L-Aspartyl-tRNA(Asn) + L-Glutamine + ATP + H2O (R04212, EC 6.3.5.6). Catalysed by aspartyl-tRNA(Asn)/glutamyl-tRNA(Gln) amidotransferase subunit A: gatA_3 (RIdsm_01700), gatA_6 (RIdsm_04576); aspartyl-tRNA(Asn)/glutamyl-tRNA(Gln) amidotransferase subunit B: gatB (RIdsm_02101); aspartyl-tRNA(Asn)/glutamyl-tRNA(Gln) amidotransferase subunit C: gatC (RIdsm_01701).
L-Cysteine => L-Cysteinyl-tRNA(Cys). ATP + L-Cysteine + tRNA(Cys) <=> AMP + Diphosphate + L-Cysteinyl-tRNA(Cys) (R03650, EC 6.1.1.16). Catalysed by cysteinyl-tRNA synthetase: cysS (RIdsm_02301).
Glutaminyl-tRNA => L-Glutamyl-tRNA(Gln). Glutaminyl-tRNA + L-Glutamate + Orthophosphate + ADP <=> L-Glutamyl-tRNA(Gln) + L-Glutamine + ATP + H2O (R03905, EC 6.3.5.7). Catalysed by aspartyl-tRNA(Asn)/glutamyl-tRNA(Gln) amidotransferase subunit A: gatA_3, gatA_6; aspartyl-tRNA(Asn)/glutamyl-tRNA(Gln) amidotransferase subunit B: gatB; aspartyl-tRNA(Asn)/glutamyl-tRNA(Gln) amidotransferase subunit C: gatC.
Glycine => Glycyl-tRNA(Gly). ATP + Glycine + tRNA(Gly) <=> AMP + Diphosphate + Glycyl-tRNA(Gly) (R03654, EC 6.1.1.14). Catalysed by glycyl-tRNA synthetase alpha chain: glyQ (RIdsm_03458); glycyl-tRNA synthetase beta chain: glyS (RIdsm_03454).
L-Histidine => L-Histidyl-tRNA(His). ATP + L-Histidine + tRNA(His) <=> AMP + Diphosphate + L-Histidyl-tRNA(His) (R03655, EC 6.1.1.21). Catalysed by histidyl-tRNA synthetase: hisS (RIdsm_02132).
L-Isoleucine => L-Isoleucyl-tRNA(Ile). ATP + L-Isoleucine + tRNA(Ile) <=> AMP + Diphosphate + L-Isoleucyl-tRNA(Ile) (R03656, EC 6.1.1.5). Catalysed by isoleucyl-tRNA synthetase: ileS (RIdsm_04017).
L-Leucine => L-Leucyl-tRNA. ATP + L-Leucine + tRNA(Leu) <=> AMP + Diphosphate + L-Leucyl-tRNA (R03657, EC 6.1.1.4). Catalysed by leucyl-tRNA synthetase: leuS (RIdsm_00269).
L-Lysine => L-Lysyl-tRNA. ATP + L-Lysine + tRNA(Lys) <=> AMP + Diphosphate + L-Lysyl-tRNA (R03658, EC 6.1.1.6). Catalysed by lysyl-tRNA synthetase, class I: lysS (RIdsm_04463).
L-Methionine => L-Methionyl-tRNA. ATP + L-Methionine + tRNA(Met) <=> AMP + Diphosphate + L-Methionyl-tRNA (R03659, EC 6.1.1.10). Catalysed by methionyl-tRNA synthetase: metG_1 (RIdsm_03543).
L-Methionyl-tRNA + 10-Formyltetrahydrofolate <=> Tetrahydrofolate + N-Formylmethionyl-tRNA (R03940, EC 2.1.2.9). Catalysed by methionyl-tRNA formyltransferase: fmt (RIdsm_00513).
L-Phenylalanine => L-Phenylalanyl-tRNA(Phe). ATP + L-Phenylalanine + tRNA(Phe) <=> AMP + Diphosphate + L-Phenylalanyl-tRNA(Phe) (R03660, EC 6.1.1.20). Catalysed by phenylalanyl-tRNA synthetase alpha chain: pheS (RIdsm_00320); phenylalanyl-tRNA synthetase beta chain: pheT (RIdsm_00185).
L-Proline => L-Prolyl-tRNA(Pro). ATP + L-Proline + tRNA(Pro) <=> AMP + Diphosphate + L-Prolyl-tRNA(Pro) (R03661, EC 6.1.1.15). Catalysed by prolyl-tRNA synthetase: proS (RIdsm_03393).
L-Serine => L-Seryl-tRNA(Ser). ATP + L-Serine + tRNA(Ser) <=> AMP + Diphosphate + L-Seryl-tRNA(Ser) (R03662, EC 6.1.1.11). Catalysed by seryl-tRNA synthetase: serS (RIdsm_02231).
L-Threonine => L-Threonyl-tRNA(Thr). ATP + L-Threonine + tRNA(Thr) <=> AMP + Diphosphate + L-Threonyl-tRNA(Thr) (R03663, EC 6.1.1.3). Catalysed by threonyl-tRNA synthetase: thrS (RIdsm_03335).
L-Tryptophan => L-Tryptophanyl-tRNA(Trp). ATP + L-Tryptophan + tRNA(Trp) <=> AMP + Diphosphate + L-Tryptophanyl-tRNA(Trp) (R03664, EC 6.1.1.2). Catalysed by tryptophanyl-tRNA synthetase: trpS (RIdsm_04603).
L-Valine => L-Valyl-tRNA(Val). ATP + L-Valine + tRNA(Val) <=> AMP + Diphosphate + L-Valyl-tRNA(Val) (R03665, EC 6.1.1.9). Catalysed by valyl-tRNA synthetase: valS (RIdsm_03558).
L-Aspartate => L-Aspartyl-tRNA(Asp). tRNA(Asp) + L-Aspartate + ATP <=> L-Aspartyl-tRNA(Asp) + Diphosphate + AMP (R05577, EC 6.1.1.12). Catalysed by aspartyl-tRNA synthetase: aspS (RIdsm_03849).
L-Glutamate => L-Glutamyl-tRNA(Glu). tRNA(Glu) + L-Glutamate + ATP <=> L-Glutamyl-tRNA(Glu) + Diphosphate + AMP (R05578, EC 6.1.1.17). Catalysed by glutamyl-tRNA synthetase: gltX_1 (RIdsm_02461), gltX1 (RIdsm_03789).
L-Serine => L-Seryl-tRNA(Sec). ATP + L-Serine + tRNA(Sec) <=> AMP + Diphosphate + L-Seryl-tRNA(Sec) (R08218, EC 6.1.1.11). Catalysed by seryl-tRNA synthetase: serS.

[Other genes on the map]
RIdsm_05050: tRNA-Ala [K14218]
RIdsm_04495: tRNA-Ala [K14218]
RIdsm_04023: tRNA-Arg [K14219]
RIdsm_04735: tRNA-Arg [K14219]
RIdsm_02988: tRNA-Arg [K14219]
RIdsm_02625: tRNA-Arg [K14219]
RIdsm_02734: tRNA-Asn [K14220]
RIdsm_02565: tRNA-Asn [K14220]
RIdsm_03191: tRNA-Asp [K14221]
RIdsm_03192: tRNA-Asp [K14221]
RIdsm_03573: tRNA-Cys [K14222]
RIdsm_01912: tRNA-Gln [K14223]
RIdsm_02034: tRNA-Glu [K14224]
RIdsm_00295: tRNA-Gly [K14225]
RIdsm_04123: tRNA-Gly [K14225]
RIdsm_01008: tRNA-Gly [K14225]
RIdsm_01931: tRNA-His [K14226]
RIdsm_04496: tRNA-Ile [K14227]
RIdsm_03547: tRNA-Leu [K14228]
RIdsm_02256: tRNA-Leu [K14228]
RIdsm_01732: tRNA-Leu [K14228]
RIdsm_02492: tRNA-Leu [K14228]
RIdsm_05155: tRNA-Ser [K14228]
RIdsm_00076: tRNA-Lys [K14229]
RIdsm_00461: tRNA-Met [K14230]
RIdsm_02727: tRNA-Met [K14230]
RIdsm_04492: tRNA-Met [K14230]
RIdsm_03735: tRNA-Phe [K14231]
RIdsm_00364: tRNA-Pro [K14232]
RIdsm_02482: tRNA-Pro [K14232]
RIdsm_03026: tRNA-Pro [K14232]
RIdsm_02910: tRNA-Ser [K14233]
RIdsm_02800: tRNA-Ser [K14233]
RIdsm_01652: tRNA-Ser [K14233]
RIdsm_04100: tRNA-Ser [K14233]
RIdsm_00602: tRNA-Thr [K14234]
RIdsm_05278: tRNA-Thr [K14234]
RIdsm_03686: tRNA-Thr [K14234]
RIdsm_00213: tRNA-Trp [K14235]
RIdsm_02566: tRNA-Trp [K14235]
RIdsm_01968: tRNA-Tyr [K14236]
RIdsm_04521: tRNA-Val [K14237]
RIdsm_03204: tRNA-Val [K14237]
RIdsm_03207: tRNA-Val [K14237]
